Organism: Sphingobium chungbukense. Proteins placed by automatic annotation (unreviewed entries).

Sub-pathway: AMP from ADP
Step 1 of 1: adenylate kinase (EC 2.7.4.3). Genes: adk (YP76_00370, A0A0M3AWC3)
  AMP + ATP = 2 ADP [RHEA:12973]

Sub-pathway: AMP from adenine
Step 1 of 1: adenine phosphoribosyltransferase (EC 2.4.2.7). Genes: apt (YP76_01800, A0A0M3AWZ0)
  AMP + diphosphate = 5-phospho-alpha-D-ribose 1-diphosphate + adenine [RHEA:16609]

Pathway: AMP biosynthesis via salvage pathway (purine metabolism) in Sphingobium chungbukense.
